Organism: Oryza rufipogon
Source: OrufipogonCyc enzyme list, placed on PMN pathways by enzyme name (computationally predicted pathway/genome database)

Reaction steps:
1. 1,4-dihydroxy-2-naphthoate + an oxidized electron carrier => 2-carboxy-1,4-naphthoquinone + a reduced two electron carrier
   no enzyme is linked to this step in the database
2. 2-carboxy-1,4-naphthoquinone + phytyl diphosphate + H+ => demethylphylloquinone + diphosphate + CO2 (EC 2.5.1.130)
   enzyme: 1,4-dihydroxy-2-naphthoate phytyltransferase, encoded by ORUFI03G06460
3. demethylphylloquinone + NADPH + H+ => demethylphylloquinol + NADP+ (EC 1.6.5.12)
   enzyme: demethylphylloquinone dehydrogenase, encoded by ORUFI06G07480
4. S-adenosyl-L-methionine + demethylphylloquinol => phylloquinol + S-adenosyl-L-homocysteine + H+ (EC 2.1.1.329)
   enzyme: demethylphylloquinol methyltransferase, encoded by ORUFI04G19610

Genes (3): ORUFI03G06460, ORUFI06G07480, ORUFI04G19610

The pathway described above is: phylloquinol biosynthesis

Identifier: PWY-5027
Synonyms: vitamin K1 biosynthesis; phylloquinone biosynthesis
Pathway class: Phylloquinol Biosynthesis; Vitamin Biosynthesis
Part of: superpathway of phylloquinol biosynthesis
Linked pathways: 1,4-dihydroxy-2-naphthoate -> 1,4-dihydroxy-2-naphthoate biosynthesis II (plants); chorismate -> chorismate biosynthesis I
Evidence in the reference record: computational

Summary (from the reference record of this pathway):
General background: Phylloquinone (vitamin K1, 2-methyl-3-phytyl-1,4-naphthoquinone) acts as the electron transfer cofactor A1 of photosystem I (PS I) in higher plants and cyanobacteria. In microbial organisms a very similar compound menaquinone (menaquinol-8 biosynthesis) plays an essential role in several anaerobic electron transport systems [PMID 8626063]. The chemical structure of menaquinone (vitamin K2) exhibits a partly unsaturated predominantly C-40 side chain whereas phylloquinone consists of a mostly saturated, C-20 phytyl side chain [PMID 15686525]. The biosynthesis of phylloquinone was studied in detail in the cyanobacteria Synechocystis sp. PCC 6803 and the genes encoding enzymes of this pathway were identified by comparison with genes encoding enzymes of the menaquinone biosynthetic pathway in Escherichia coli [PMID 8626063]. With the isolation and functional confirmation of the homolog genes in Synechocystis encoding for phytyl transferase, 1,4-dihydroxy-2-naphthoate synthase [PMID 10722690], 2-phytyl-1,4-naphthoquinone methyltransferase [PMID 11772039], SHCHC synthase and o-succinylbenzoic acid-CoA synthase most of the enzymatic steps of the phylloquinone bisoynthesis have been determined and proven to be highly identical with those in the menaquinone biosynthesis. The biosynthesis of certain components of the multienzyme complex PS I of cyanobacteria and plants such as phylloquinone have been found to follow analogous routes including corresponding enzymatic activities which reflects the function and phylogenetic origin of PS I in photosynthetic species. About the pathway: The enzymatic steps involved in the biosynthesis of phylloquinone in cyanobacteria and plants are almost identical to the biosynthetic route leading to the microbial complement menaquinone. However, it has been demonstrated in cell suspensions of Galium mollugo that the formation of the key intermediate 1,4-dihydroxy-2-naphtoate (DHNA) preferably occurs via 4-(2'-carboxyphenyl)-4-oxobutyryl CoA. The o-succinylbenzoate CoA ligase catalyzes the attachment of the CoA to the C1 of the side chain of o-succinylbenzoate (OSB), creating the "aliphatic" variant of o-succinylbenzoate-CoA instead of forming the "aromatic" isomer where the CoA ester is attached to the aromatic carboxyl group. The following reaction, the prenylation of DHNA is the discernible step between phylloquinone and menaquinone biosynthesis. The DHNA phytyltransferase catalyzes the attachment of a C-20 phytyl side chain leading to demethylphylloquinone [PMID 15686525], whereas the microbial DHNA octaprenyltransferase attaches a C-40 side chain forming demethylmenaquinone-8. It has been found that phylloquinone is not absolutely required for efficient electron transfer in PS I [PMID 10722690]. In Synechocystis sp. PCC 6803 benzoquinones such as plastoquinone-9, usually acting as secondary electron acceptor in PS II [PMID 11470786] [PMID 15681848] can efficiently replace phylloquinone in the A1-site of PS I as a one-electron cofactor. However, as shown in an Arabidopsis mutant the deficiency of phylloquinone causes distortions in the thylakoid structure of chloroplasts, may abolish PS I and affects the functionality of PS II [PMID 15686525].
